# Carbohydrate metabolism > nucleotide sugar biosynthesis > UDP-D-glucuronic acid biosynthesis > UDP-D-glucose 6-dehydrogenase

Organism: Hordeum vulgare
Source: MapMan bin assignment (PLAZA 5.0)

Genes assigned to this bin (4):
- Horvu_MOREX_4H01G050700
- Horvu_MOREX_4H01G083300
- Horvu_MOREX_4H01G143200
- Horvu_MOREX_5H01G573300

Identifier: 3.13.3.1
Parent bin: Carbohydrate metabolism > nucleotide sugar biosynthesis > UDP-D-glucuronic acid biosynthesis
